Organism: Avicennia marina
Source: MapMan bin assignment (PLAZA 5.0)

Genes assigned to this bin (1):
- MSTRG.10455

MapMan bin: Coenzyme metabolism > prenylquinone biosynthesis > ubiquinone biosynthesis > C-methyltransferase (COQ5)
Identifier: 7.8.3.3
Parent bin: Coenzyme metabolism > prenylquinone biosynthesis > ubiquinone biosynthesis
